L-arginine biosynthesis in Polystyrenella longa

Class: Amino-acid biosynthesis. Proteins placed by automatic annotation (unreviewed entries).

Sub-pathway: N(2)-acetyl-L-ornithine from L-glutamate
Step 1 of 4: amino-acid N-acetyltransferase (EC 2.3.1.1); glutamate N-acetyltransferase (EC 2.3.1.35). Genes: argJ (Pla110_14920, A0A518CKN3)
  L-glutamate + acetyl-CoA = N-acetyl-L-glutamate + CoA + H(+) [RHEA:24292]
  N(2)-acetyl-L-ornithine + L-glutamate = N-acetyl-L-glutamate + L-ornithine [RHEA:15349]
Step 2 of 4: acetylglutamate kinase (EC 2.7.2.8). Genes: argB (Pla110_29460, A0A518CPQ2)
  N-acetyl-L-glutamate + ATP = N-acetyl-L-glutamyl 5-phosphate + ADP [RHEA:14629]
Step 3 of 4: N-acetyl-gamma-glutamyl-phosphate reductase (EC 1.2.1.38). Genes: argC (Pla110_14910, A0A518CKM9)
  N-acetyl-L-glutamate 5-semialdehyde + phosphate + NADP(+) = N-acetyl-L-glutamyl 5-phosphate + NADPH + H(+) [RHEA:21588]
Step 4 of 4: acetylornithine transaminase (EC 2.6.1.11). Genes: argD (Pla110_29450, A0A518CPQ3)
  N(2)-acetyl-L-ornithine + 2-oxoglutarate = N-acetyl-L-glutamate 5-semialdehyde + L-glutamate [RHEA:18049]

Sub-pathway: carbamoyl phosphate from bicarbonate
Step 1 of 1: carbamoyl-phosphate synthase (glutamine-hydrolyzing) (EC 6.3.5.5). Genes: carA (Pla110_16130, A0A518CKZ1)
  hydrogencarbonate + L-glutamine + 2 ATP + H2O = carbamoyl phosphate + L-glutamate + 2 ADP + phosphate + 2 H(+) [RHEA:18633]
  L-glutamine + H2O = L-glutamate + NH4(+) [RHEA:15889]
Step 1 of 1: carbamoyl-phosphate synthase (glutamine-hydrolyzing) (EC 6.3.5.5); carbamoyl-phosphate synthase (ammonia) (EC 6.3.4.16). Genes: carB (Pla110_00210, A0A518CGG7)
  hydrogencarbonate + L-glutamine + 2 ATP + H2O = carbamoyl phosphate + L-glutamate + 2 ADP + phosphate + 2 H(+) [RHEA:18633]
  hydrogencarbonate + NH4(+) + 2 ATP = carbamoyl phosphate + 2 ADP + phosphate + 2 H(+) [RHEA:18029]

Sub-pathway: L-arginine from L-ornithine and carbamoyl phosphate
Step 2 of 3: argininosuccinate synthase (EC 6.3.4.5). Genes: argG (Pla110_29570, A0A518CPT1)
  L-citrulline + L-aspartate + ATP = 2-(N(omega)-L-arginino)succinate + AMP + diphosphate + H(+) [RHEA:10932]
Step 3 of 3: argininosuccinate lyase (EC 4.3.2.1). Genes: argH (Pla110_02710, A0A518CH63)
  2-(N(omega)-L-arginino)succinate = fumarate + L-arginine [RHEA:24020]
